One subsystem of 2781599.3 (emmamglass/ProbioticsAndWomensHealth), a genome-scale metabolic model of Streptococcus oriscaviae: 12 reactions and 12 genes.
The model file names no subsystems; reactions are grouped by the subsystem or pathway that their identifiers have in BiGG, VMH, KEGG or MetaCyc, so a group may be only a fragment of its pathway.
Identifiers like azz:DEW08_08080 are KEGG genes, often of other species, which seem to stand in for this genome's matching genes.

1. (E)-4-hydroxy-3-methylbut-2-en-1-yl-diphosphate:oxidized ferredoxin, EC 1.17.7.1
   2-C-methyl-D-erythritol2-4-cyclodiphosphate + 2 Reducedferredoxin + 2 H+ <-> 2 Oxidizedferredoxin + H2O + 1-Hydroxy-2-methyl-2-butenyl 4-diphosphate  (cytosol)
   Genes: azz:DEW08_08080

2. (E)-4-hydroxy-3-methylbut-2-en-1-yl diphosphate reductase, EC 1.17.1.2
   NADH + 1-Hydroxy-2-methyl-2-butenyl 4-diphosphate + H+ -> DMAPP + H2O + NAD  (cytosol)
   Genes: sth:STH1670

3. (2E,6E)-farnesyl diphosphate synthetase, EC 2.5.1.1
   Isopentenyldiphosphate + DMAPP -> PPi + H+ + Geranyldiphosphate  (cytosol)
   Genes: ssk:SSUD12_1619

4. (2E,6E)-farnesyl diphosphate synthase, EC 2.5.1.10
   Geranyldiphosphate + Isopentenyldiphosphate -> Farnesyldiphosphate + PPi + H+  (cytosol)
   Genes: ssk:SSUD12_1619

5. Trans,Trans-Farnesyl-Diphosphate:Isopentenyl-Diphosphate Farnesyltranstransferase, EC 2.5.1.29
   Isopentenyldiphosphate + Farnesyldiphosphate -> Geranylgeranyl diphosphate + PPi + H+  (cytosol)
   Genes: ssk:SSUD12_1619

6. Heppp Synthase, EC 2.5.1.30
   4 Isopentenyldiphosphate + Farnesyldiphosphate -> all-trans-Heptaprenyl diphosphate + 4 PPi + 4 H+  (cytosol)
   Genes: sth:STH903 or ssut:TL13_1557 or ssb:SSUBM407_1637

7. Isopentenylpyrophosphate Isomerase, EC 5.3.3.2
   Isopentenyldiphosphate <-> DMAPP  (cytosol)
   Genes: piv:NCTC13079_01562 or ssui:T15_0283

8. (E)-4-hydroxy-3-methylbut-2-en-1-yl diphosphate reductase, EC 1.17.1.2
   NADPH + H+ + 1-Hydroxy-2-methyl-2-butenyl 4-diphosphate -> Isopentenyldiphosphate + H2O + NADP  (cytosol)
   Genes: sth:STH1670

9. Di-Trans,Poly-Cis-Decaprenyl-Diphosphate:Isopentenyl-Diphosphate, EC 2.5.1.31
   trans,trans,cis-Geranylgeranyl diphosphate + 7 Isopentenyldiphosphate -> 7 PPi + 7 H+ + Bactoprenyl diphosphate  (cytosol)
   Genes: sst:SSUST3_1804

10. Hydroxymethylglutaryl-Coa Reductase, EC 1.1.1.88
   Mevalonic acid + 2 NAD + CoA <-> 2 NADH + 2 H+ + HMG-CoA  (cytosol)
   Genes: ssb:SSUBM407_1530

11. Atp:(R)-5-Phosphomevalonate Phosphotransferase, EC 2.7.4.2
   5-phosphomevalonate + ATP + H+ <-> ADP + 5-diphosphomevalonate  (cytosol)
   Genes: ssk:SSUD12_0269

12. Atp:(R)-5-Diphosphomevalonate Carboxy-Lyase (Adding Atp; Isopentenyl-Diphosphate-Forming), EC 4.1.1.33
   5-diphosphomevalonate + ATP -> Isopentenyldiphosphate + ADP + Phosphate + CO2  (cytosol)
   Genes: srq:SR187_1490

Subsystem: Terpenoid backbone biosynthesis